One subsystem of AGORA2 Escherichia hermannii NBRC 105704, a genome-scale metabolic model of Escherichia hermannii NBRC 105704, version 2.01: 16 reactions and 21 genes.

reaction | equation | compartment | EC | gene rule | PMID
L-fuculose 1-phosphate aldolase | L-Fuculose 1-phosphate ⇌ Dihydroxyacetone phosphate + (S)-lactaldehyde | cytosol | 4.1.2.17 | g.24323.CDS.1766 | -
D-Fructose 1-Phosphate D-Glyceraldehyde-3-Phosphate-Lyase | D-Fructose 1-phosphate ⇌ Dihydroxyacetone phosphate + D-Glyceraldehyde | cytosol | 4.1.2.13 | g.24323.CDS.2593 or g.24323.CDS.1686 | -
Rhamnulose-1-phosphate aldolase | L-Rhamnulose 1-phosphate ⇌ Dihydroxyacetone phosphate + (S)-lactaldehyde | cytosol | 4.1.2.19 | g.24323.CDS.1393 | -
Triokinase | ATP + D-Glyceraldehyde → ADP + Glyceraldehyde 3-phosphate + H+ | cytosol | 2.7.1.28 | g.24323.CDS.1516 or g.24323.CDS.1223 | -
Fucokinase | ATP + L-fucose → ADP + L-Fucose 1-phosphate + H+ | cytosol | 2.7.1.52 | g.24323.CDS.481 | -
mannitol-1-phosphate 5-dehydrogenase | D-Mannitol 1-phosphate + NAD+ ⇌ D-Fructose 6-phosphate + H+ + NADH | cytosol | 1.1.1.17 | g.24323.CDS.1036 or g.24323.CDS.1036 | -
Mannose-6-Phosphate Isomerase | D-Mannose 6-phosphate ⇌ D-Fructose 6-phosphate | cytosol | 5.3.1.8 | g.24323.CDS.2119 | -
Mannose-1-Phosphate Guanylyltransferase (GDP) | GDP + H+ + D-Mannose 1-phosphate → GDP-alpha-D-mannose(2-) + phosphate | cytosol | 2.7.7.22 | (g.24323.CDS.1099 or g.24323.CDS.1413) or (g.24323.CDS.1413 or g.24323.CDS.1099) | -
GDP-D-Mannose Dehydratase | GDP-alpha-D-mannose(2-) → GDP-4-dehydro-6-deoxy-alpha-D-mannose(2-) + H2O | cytosol | 4.2.1.47 | g.24323.CDS.1752 or g.24323.CDS.1553 | -
GDP-L-Fucose Synthase | GDP-4-dehydro-6-deoxy-alpha-D-mannose(2-) + H+ + NADPH → GDP-L-fucose(2-) + NADP+ | cytosol | 1.1.1.271 | g.24323.CDS.1081 | -
Phosphomannomutase | D-Mannose 1-phosphate ⇌ D-Mannose 6-phosphate | cytosol | 5.4.2.8 | g.24323.CDS.1708 | -
L-rhamnose isomerase | L-Rhamnose ⇌ L-Rhamnulose | cytosol | 5.3.1.14 | g.24323.CDS.1740 or g.24323.CDS.1740 | -
rhamnulokinase | ATP + L-Rhamnulose → ADP + H+ + L-Rhamnulose 1-phosphate | cytosol | 2.7.1.5 | g.24323.CDS.1290 | -
xylose isomerase | D-glucose ⇌ D-Fructose | cytosol | 5.3.1.5 | g.24323.CDS.1249 or g.24323.CDS.3360 | -
Hexokinase (D-Fructose:ATP) | ATP + D-Fructose → ADP + D-Fructose 6-phosphate + H+ | cytosol | 2.7.1.1, 2.7.1.4 | - | -
Ketohexokinase | ATP + D-Fructose → ADP + D-Fructose 1-phosphate + H+ | cytosol | 2.7.1.3 | g.24323.CDS.4097 or g.24323.CDS.1755 | -

Subsystem: Fructose and mannose metabolism